Tyrosine metabolism in Streptacidiphilus oryzae TH49
Subsystem of EMBL GEMs Streptacidiphilus oryzae TH49, a genome-scale metabolic model of Streptacidiphilus oryzae TH49. It holds 6 reactions and 7 genes.
The model file names no subsystems; reactions are grouped by the subsystem or pathway that their identifiers have in BiGG, VMH, KEGG or MetaCyc, so a group may be only a fragment of its pathway.

1. 4 Hydroxyphenylpyruvateoxygen oxidoreductase, EC 1.13.11.27
   3-(4-Hydroxyphenyl)pyruvate + O2 -> CO2 + Homogentisate  (cytosol)
   Genes: WP_037575950.1

2. Homogentisateoxygen 1 2 oxidoreductase  decyclizing, EC 1.13.11.5
   O2 + Homogentisate -> H+ + 4 Maleylacetoacetate  (cytosol)

3. Maleylacetoacetate isomerase, EC 5.2.1.2
   4 Maleylacetoacetate -> 4 Fumarylacetoacetate  (cytosol)

4. Fumarylacetoacetase, EC 3.7.1.2
   H2O + 4 Fumarylacetoacetate -> Acetoacetate + Fumarate + H+  (cytosol)
   Genes: WP_037571112.1

5. 2-hydroxyhepta-2,4-diene-1,7-dioate isomerase
   2-Hydroxyhepta-2-4-dienedioate <-> 2-Oxohept-3-ene-1,7-dioate  (cytosol)
   Genes: WP_037568602.1 or WP_037572540.1 or WP_037577683.1

6. 2-oxo-hept-3-ene-1,7-dioate hydratase, EC 4.2.1.-
   H2O + 2-Oxohept-3-ene-1,7-dioate -> 2,4-Dihydroxyhept-2-enedioate  (cytosol)
   Genes: WP_037569225.1 or WP_037577531.1

Genes: WP_037575950.1, WP_037571112.1, WP_037568602.1, WP_037572540.1, WP_037577683.1, WP_037569225.1, WP_037577531.1